Galactose metabolism in Oceanobacillus sojae

Class: Carbohydrate metabolism. Proteins placed by automatic annotation (unreviewed entries).

Member: galactokinase (EC 2.7.1.6). Genes: galK (OSO01_10630, A0A511ZFV5)
  alpha-D-galactose + ATP = alpha-D-galactose 1-phosphate + ADP + H(+) [RHEA:13553]
Member: UDP-glucose--hexose-1-phosphate uridylyltransferase (EC 2.7.7.12). Genes: galT (OSO01_10610, A0A511ZFU4)
  alpha-D-galactose 1-phosphate + UDP-alpha-D-glucose = alpha-D-glucose 1-phosphate + UDP-alpha-D-galactose [RHEA:13989]
Member: UDP-glucose 4-epimerase (EC 5.1.3.2). Genes: galE-2 (OSO01_10620, A0A511ZFT9), galE (OSO01_35070, A0A511ZMU2), GalE (OSO01_44770, A0A511ZQK5)
  UDP-alpha-D-glucose = UDP-alpha-D-galactose [RHEA:22168]
